Organism: Cyanidioschyzon merolae
Source: MapMan bin assignment (Mercator4 X4, Ensembl Plants 39)

Carbamoyl phosphate synthetase dimer (3):
carA, CYME_CMQ255C, CYME_CML055C

Ornithine carbamoyltransferase (1):
CYME_CML214C

Argininosuccinate synthetase (1):
- CYME_CMT305C (argininosuccinate synthase)

Argininosuccinate lyase (1):
CYME_CMK232C

MapMan bin: Amino acid metabolism > biosynthesis > glutamate family > glutamate-derived amino acids > arginine
Identifier: 4.1.1.1.2
Parent bin: Amino acid metabolism > biosynthesis > glutamate family > glutamate-derived amino acids
Child terms with annotated genes: Amino acid metabolism > biosynthesis > glutamate family > glutamate-derived amino acids > arginine > carbamoyl phosphate synthetase dimer (3); Amino acid metabolism > biosynthesis > glutamate family > glutamate-derived amino acids > arginine > ornithine carbamoyltransferase (1); Amino acid metabolism > biosynthesis > glutamate family > glutamate-derived amino acids > arginine > argininosuccinate synthetase (1); Amino acid metabolism > biosynthesis > glutamate family > glutamate-derived amino acids > arginine > argininosuccinate lyase (1)
